1-deoxy-D-xylulose 5-phosphate biosynthesis in Mycobacterium cookii

Class: Metabolic intermediate biosynthesis. Proteins placed by automatic annotation (unreviewed entries).

Sub-pathway: 1-deoxy-D-xylulose 5-phosphate from D-glyceraldehyde 3-phosphate and pyruvate
Step 1 of 1: 1-deoxy-D-xylulose-5-phosphate synthase (EC 2.2.1.7). Genes: dxs (MCOO_02690, A0A7I7KR61)
  D-glyceraldehyde 3-phosphate + pyruvate + H(+) = 1-deoxy-D-xylulose 5-phosphate + CO2 [RHEA:12605]
